MapMan bin: Protein homeostasis > protein quality control > cytosolic  Hsp70 chaperone system > nucleotide exchange factor (FES1)
Species: Eragrostis curvula
Database: MapMan bin assignment (PLAZA 5.0)
Identifier: 19.1.5.3
Parent bin: Protein homeostasis > protein quality control > cytosolic  Hsp70 chaperone system

Genes assigned to this bin (3):
- EJB05_03807
- EJB05_07202
- EJB05_51509
